Target: Csnk1g3
Organism: Mus musculus (translated from human by orthology)
Evidence: text mining, prediction, high-throughput screens or automatic expansion of pathway diagrams; not curated as such by hand
Identifier: A0A494BAP2

Text-mined or predicted regulation:
- Transcription factors without a cited paper, each regulates transcription of Csnk1g3: Ctcf, Egr1, Ets1, Fos, Runx1, Sox2, Spi1, Stat1 [PAZAR, DoRothEA confidence D]; Kmt2a [ReMap, DoRothEA confidence D]